Organism: Anhinga rufa. Proteins placed by automatic annotation (unreviewed entries).

Sub-pathway: (S)-3-hydroxy-3-methylglutaryl-CoA from 3-isovaleryl-CoA
Step 1 of 3: isovaleryl-CoA dehydrogenase (EC 1.3.8.4); short-chain acyl-CoA dehydrogenase (EC 1.3.8.1). Genes: Ivd (ANHRUF_R08156, A0A7L3GSV5)
  3-methylbutanoyl-CoA + oxidized [electron-transfer flavoprotein] + H(+) = 3-methylbut-2-enoyl-CoA + reduced [electron-transfer flavoprotein] [RHEA:12276]
  pentanoyl-CoA + oxidized [electron-transfer flavoprotein] + H(+) = (2E)-pentenoyl-CoA + reduced [electron-transfer flavoprotein] [RHEA:43456]
  hexanoyl-CoA + oxidized [electron-transfer flavoprotein] + H(+) = (2E)-hexenoyl-CoA + reduced [electron-transfer flavoprotein] [RHEA:43464]
  butanoyl-CoA + oxidized [electron-transfer flavoprotein] + H(+) = (2E)-butenoyl-CoA + reduced [electron-transfer flavoprotein] [RHEA:24004]

Pathway: L-leucine degradation (amino-acid degradation) in Anhinga rufa.
